Xylogalacturonan biosynthesis

Organism: Beta vulgaris
Source: Plant Reactome R-BVU-5655010; GO: xylogalacturonan metabolic process (GO:0010398)

Inferred computationally, by protein orthology, from the curated rice pathway; names of forms and residue numbers follow that pathway's proteins.

Part of: Carbohydrate metabolism

Steps:

Step 1: homogalacturonan + UDP-xyl => xylogalacturonan + UDP
Inputs: homogalacturonan + UDP-Xyl
Outputs: xylogalacturonan + UDP
Takes place in: Golgi lumen
Catalyst: xylosyltransferase, UDP-xylosyltransferase activity
Where:
  UDP-Xyl = UDP-alpha-D-xylose(2-)
  xylosyltransferase = any of Homologues of XGD like (LOC_Os06g46700), Homologues of XGD like (LOC_Os07g09050)
  Homologues of XGD like (LOC_Os06g46700) = any of LOC104884224, LOC104901966
  Homologues of XGD like (LOC_Os07g09050) = any of LOC104898543, LOC104898197

Members (4): LOC104884224, LOC104898197, LOC104898543, LOC104901966